A KEGG organism pathway
Organism: Fischerella sp. NIES-3754 (Prokaryotes > Bacteria > Cyanobacteriota > Fischerella)
Derived from the reference map by orthology, which does not show that the pathway is active here.

Genes
- FIS3754_49740: glycosyl transferase [K03208]
- FIS3754_05520: hexapaptide repeat-containing transferase [K03818; EC 2.3.1.-]
- FIS3754_20740: putative glycosyltransferase [K16703; EC 2.4.-.-]
- FIS3754_13890: glycosyl transferase [K02851; EC 2.7.8.33, 2.7.8.35]
- FIS3754_27790: transferase hexapeptide repeat containing protein [K00640; EC 2.3.1.30]
- FIS3754_34920: serine acetyltransferase [K00640; EC 2.3.1.30]
- FIS3754_39890: serine O-acetyltransferase [K00640; EC 2.3.1.30]

Name of this pathway: Exopolysaccharide biosynthesis - Fischerella sp. NIES-3754
KEGG pathway fis00543
Class: Metabolism > Glycan biosynthesis and metabolism
